Organism: Gimesia panareensis. Proteins placed by automatic annotation (unreviewed entries).

Sub-pathway: L-serine from 3-phospho-D-glycerate
Step 1 of 3: phosphoglycerate dehydrogenase (EC 1.1.1.95); 2-oxoglutarate reductase (EC 1.1.1.399). Genes: serA_2 (Enr10x_04810, A0A517Q0S6)
  (2R)-3-phosphoglycerate + NAD(+) = 3-phosphooxypyruvate + NADH + H(+) [RHEA:12641]
  (R)-2-hydroxyglutarate + NAD(+) = 2-oxoglutarate + NADH + H(+) [RHEA:49612]
Step 2 of 3: phosphoserine transaminase (EC 2.6.1.52). Genes: serC (Enr10x_34690, A0A517Q925)
  O-phospho-L-serine + 2-oxoglutarate = 3-phosphooxypyruvate + L-glutamate [RHEA:14329]
  4-(phosphooxy)-L-threonine + 2-oxoglutarate = (R)-3-hydroxy-2-oxo-4-phosphooxybutanoate + L-glutamate [RHEA:16573]

Pathway: L-serine biosynthesis (amino-acid biosynthesis) in Gimesia panareensis.
